# DNA damage response > DNA damage sensing and signalling > DNA damage checkpoint activation

Organism: Oryza alta
Source: MapMan bin assignment (PLAZA 5.0)

DNA damage response > DNA damage sensing and signalling > DNA damage checkpoint activation > ATR-ATRIP DNA damage sensor complex (5):
- GWHGAZTO016396
- GWHGAZTO068114
- GWHGAZTO089295
- GWHGAZTO016397
- GWHGAZTO073320

DNA damage response > DNA damage sensing and signalling > DNA damage checkpoint activation > 9-1-1 DNA damage sensor complex (6):
- GWHGAZTO023990
- GWHGAZTO030588
- GWHGAZTO036773
- GWHGAZTO074155
- GWHGAZTO080242
- GWHGAZTO085682

DNA damage response > DNA damage sensing and signalling > DNA damage checkpoint activation > 9-1-1 complex recruiting factor (RAD17) (2):
GWHGAZTO001453 GWHGAZTO023025

DNA damage response > DNA damage sensing and signalling > DNA damage checkpoint activation > checkpoint activation factor (MEI1) (2):
- GWHGAZTO062924
- GWHGAZTO010795

Identifier: 14.1.3
Parent bin: DNA damage response > DNA damage sensing and signalling
Child terms with annotated genes: DNA damage response > DNA damage sensing and signalling > DNA damage checkpoint activation > ATR-ATRIP DNA damage sensor complex (5); DNA damage response > DNA damage sensing and signalling > DNA damage checkpoint activation > 9-1-1 DNA damage sensor complex (6); DNA damage response > DNA damage sensing and signalling > DNA damage checkpoint activation > 9-1-1 complex recruiting factor (RAD17) (2); DNA damage response > DNA damage sensing and signalling > DNA damage checkpoint activation > checkpoint activation factor (MEI1) (2)
